EMBL GEMs Streptomyces glauciniger CGMCC 4 1858: Murein Recycling
Organism: Streptomyces glauciniger CGMCC 4 1858
28 reactions and 23 genes.
The model file names no subsystems; reactions are grouped by the subsystem or pathway that their identifiers have in BiGG, VMH, KEGG or MetaCyc, so a group may be only a fragment of its pathway.

reaction | equation | compartment | EC | gene rule | PMID
ALAALAD: D-alanine-D-alanine dipeptidase | D-Alanyl-D-alanine + H2O → 2 D-Alanine | cytosol | 3.4.13.22 | WP_089223637.1 or WP_089224466.1 | -
MDDEP3pp: Murein D,D-endopeptidase (murein5px4p) (periplasm) | H2O + Two disacharide linked murein units, pentapeptide crosslinked tetrapeptide (A2pm->D-ala) (middle of chain) → Two linked disacharide pentapeptide and tetrapeptide murein units (uncrosslinked, middle of chain) | periplasm | - | WP_089222405.1 or WP_089222544.1 or WP_089224779.1 | -
MDDEP4pp: Murein D,D-endopeptidase (murein4px4px4p) (periplasm) | H2O + Three disacharide linked murein units (tetrapeptide crosslinked tetrapeptide (A2pm->D-ala) & tetrapeptide corsslinked tetrapeptide (A2pm->D-ala)) (middle of chain) → Three disacharide linked murein units (tetrapeptide crosslinked tetrapeptide (A2pm->D-ala), one uncrosslinked tetrapaptide) (middle of chain) | periplasm | - | WP_089222405.1 or WP_089222544.1 or WP_089224779.1 | -
MLTGY4pp: Murein lytic transglycosylase (murein4px4p4p) (periplasm) | Three disacharide linked murein units (tetrapeptide crosslinked tetrapeptide (A2pm->D-ala), one uncrosslinked tetrapaptide) (middle of chain) → N-Acetyl-D-glucosamine(anhydrous)N-Acetylmuramyl-tetrapeptide + Two disacharide linked murein units, tetrapeptide corsslinked tetrapeptide (A2pm->D-ala) (middle of chain) | periplasm | - | WP_089229430.1 | -
AGM4PApp: N-Acetyl-D-glucosamine(anhydrous)N-Acetylmuramyl-tetrapeptide amidase (periplasm) | N-Acetyl-D-glucosamine(anhydrous)N-Acetylmuramyl-tetrapeptide + H2O → L-alanine-D-glutamate-meso-2,6-diaminoheptanedioate-D-alanine + N-Acetyl-D-glucosamine(anhydrous)N-Acetylmuramic acid | periplasm | - | WP_089224359.1 | -
4PEPTabcpp: Tetrapeptide (LalaDgluMdapDala) transport via ABC system (periplasm) | ATP [cytosol] + H2O [cytosol] + L-alanine-D-glutamate-meso-2,6-diaminoheptanedioate-D-alanine [periplasm] → L-alanine-D-glutamate-meso-2,6-diaminoheptanedioate-D-alanine [cytosol] + ADP [cytosol] + H+ [cytosol] + Phosphate [cytosol] | several | - | WP_089224095.1 and WP_089224151.1 and WP_089224154.1 and WP_089224155.1 and WP_089226658.1 | -
4PCP: Tetrapeptide L,D-carboxypeptidase | L-alanine-D-glutamate-meso-2,6-diaminoheptanedioate-D-alanine + H2O → L-alanine-D-glutamate-meso-2,6-diaminoheptanedioate + D-Alanine | cytosol | - | WP_089222772.1 | -
UM3PL: UDP-N-acetylmuramate:L-alanyl-gamma-D-glutamyl-meso-diaminopimelate ligase | L-alanine-D-glutamate-meso-2,6-diaminoheptanedioate + ATP + UDP-N-acetylmuramate → ADP + H+ + Phosphate + UDP-N-acetylmuramoyl-L-alanyl-D-gamma-glutamyl-meso-2,6-diaminopimelate | cytosol | - | - | -
AGM4Pt2pp: GlcNAc-anhMurNAc tetrapeptide transport in via proton symport (periplasm) | N-Acetyl-D-glucosamine(anhydrous)N-Acetylmuramyl-tetrapeptide [periplasm] + H+ [periplasm] → N-Acetyl-D-glucosamine(anhydrous)N-Acetylmuramyl-tetrapeptide [cytosol] + H+ [cytosol] | several | - | - | -
AGM4PA: N-Acetyl-D-glucosamine(anhydrous)N-Acetylmuramyl-tetrapeptide amidase | N-Acetyl-D-glucosamine(anhydrous)N-Acetylmuramyl-tetrapeptide + H2O → L-alanine-D-glutamate-meso-2,6-diaminoheptanedioate-D-alanine + N-Acetyl-D-glucosamine(anhydrous)N-Acetylmuramic acid | cytosol | - | WP_089224359.1 | -
AGMH: N-Acetyl-D-glucosamine(anhydrous)N-Acetylmuramyl beta -1,4-N-acetylglucosaminidase | N-Acetyl-D-glucosamine(anhydrous)N-Acetylmuramic acid + H2O → N-Acetyl-D-glucosamine + 1,6-anhydrous-N-Acetylmuramate | cytosol | - | WP_089223105.1 or WP_089225921.1 | -
ACGAMK: N-acetylglucosamine kinase | N-Acetyl-D-glucosamine + ATP → N-Acetyl-D-glucosamine 6-phosphate + ADP + H+ | cytosol | 2.7.1.59 | - | -
ANHMK: 1,6-anhydrous-N-Acetylmuramate kinase | 1,6-anhydrous-N-Acetylmuramate + ATP + H2O → N-acetylmuramate 6-phosphate + ADP + H+ | cytosol | - | WP_089226676.1 | -
AGM4PCP: N-Acetyl-D-glucosamine(anhydrous)N-Acetylmuramyl-tetrapeptide L,D-carboxypeptidase | N-Acetyl-D-glucosamine(anhydrous)N-Acetylmuramyl-tetrapeptide + H2O → D-Alanine + N-Acetyl-D-glucosamine(anhydrous)N-Acetylmuramyl-tripeptide | cytosol | - | WP_089222772.1 | -
AGM3PA: N-Acetyl-D-glucosamine(anhydrous)N-Acetylmuramyl-tripeptide amidase | N-Acetyl-D-glucosamine(anhydrous)N-Acetylmuramyl-tripeptide + H2O → L-alanine-D-glutamate-meso-2,6-diaminoheptanedioate + N-Acetyl-D-glucosamine(anhydrous)N-Acetylmuramic acid | cytosol | - | WP_089224359.1 | -
AGM3PH: N-Acetyl-D-glucosamine(anhydrous)N-Acetylmuramyl-tripeptide beta -1,4-N-acetylglucosaminidase | N-Acetyl-D-glucosamine(anhydrous)N-Acetylmuramyl-tripeptide + H2O → N-Acetyl-D-glucosamine + 1,6-anhydrous-N-Acetylmuramyl-tripeptide | cytosol | - | WP_089223105.1 or WP_089225921.1 | -
AM3PA: Anhydrous-N-Acetylmuramyl-tripeptide amidase | 1,6-anhydrous-N-Acetylmuramyl-tripeptide + H2O → L-alanine-D-glutamate-meso-2,6-diaminoheptanedioate + 1,6-anhydrous-N-Acetylmuramate | cytosol | - | WP_089224359.1 | -
AGM4PH: N-Acetyl-D-glucosamine(anhydrous)N-Acetylmuramyl-tetrapeptide beta -1,4-N-acetylglucosaminidase | N-Acetyl-D-glucosamine(anhydrous)N-Acetylmuramyl-tetrapeptide + H2O → N-Acetyl-D-glucosamine + 1,6-anhydrous-N-Acetylmuramyl-tetrapeptide | cytosol | - | WP_089223105.1 or WP_089225921.1 | -
AM4PA: Anhydrous-N-Acetylmuramyl-tetrapeptide amidase | 1,6-anhydrous-N-Acetylmuramyl-tetrapeptide + H2O → L-alanine-D-glutamate-meso-2,6-diaminoheptanedioate-D-alanine + 1,6-anhydrous-N-Acetylmuramate | cytosol | - | WP_089224359.1 | -
AM4PCP: Anhydrous-N-Acetylmuramyl-tetrapeptide L,D-carboxypeptidase | 1,6-anhydrous-N-Acetylmuramyl-tetrapeptide + H2O → D-Alanine + 1,6-anhydrous-N-Acetylmuramyl-tripeptide | cytosol | - | WP_089222772.1 | -
MDDEP1pp: Murein D,D-endopeptidase (murein4px4p) (periplasm) | H2O + Two disacharide linked murein units, tetrapeptide corsslinked tetrapeptide (A2pm->D-ala) (middle of chain) → Two linked disacharide tetrapeptide murein units (uncrosslinked, middle of chain) | periplasm | - | WP_089222405.1 or WP_089222544.1 or WP_089224779.1 | -
MLTGY1pp: Murein lytic transglycosylase (murein4p4p) (periplasm) | Two linked disacharide tetrapeptide murein units (uncrosslinked, middle of chain) → 2 N-Acetyl-D-glucosamine(anhydrous)N-Acetylmuramyl-tetrapeptide | periplasm | - | WP_089229430.1 | -
MLDEP1pp: Murein L,D-endopeptidase (murein3px3p) (periplasm) | H2O + Two disacharide linked murein units, tripeptide crosslinked tripeptide (A2pm->A2pm) (middle of chain) → Two linked disacharide tripeptide murein units (uncrosslinked, middle of chain) | periplasm | - | WP_089222554.1 or WP_089223065.1 or WP_089223344.1 or WP_089228861.1 | -
MLTGY3pp: Murein lytic transglycosylase (murein3p3p) (periplasm) | Two linked disacharide tripeptide murein units (uncrosslinked, middle of chain) → 2 N-Acetyl-D-glucosamine(anhydrous)N-Acetylmuramyl-tripeptide | periplasm | - | WP_089229430.1 | -
AGM3PApp: N-Acetyl-D-glucosamine(anhydrous)N-Acetylmuramyl-tripeptide amidase (periplasm) | N-Acetyl-D-glucosamine(anhydrous)N-Acetylmuramyl-tripeptide + H2O → L-alanine-D-glutamate-meso-2,6-diaminoheptanedioate + N-Acetyl-D-glucosamine(anhydrous)N-Acetylmuramic acid | periplasm | - | WP_089224359.1 | -
3PEPTabcpp: Tripeptide (LalaDgluMdap) transport via ABC system (periplasm) | ATP [cytosol] + H2O [cytosol] + L-alanine-D-glutamate-meso-2,6-diaminoheptanedioate [periplasm] → L-alanine-D-glutamate-meso-2,6-diaminoheptanedioate [cytosol] + ADP [cytosol] + H+ [cytosol] + Phosphate [cytosol] | several | - | (WP_089223729.1 and WP_089224154.1 and WP_089224155.1 and WP_089224156.1 and WP_089224158.1) or (WP_089224151.1 and WP_089224154.1 and WP_089224155.1 and WP_089224158.1 and WP_089226658.1) | -
MLDEP2pp: Murein L,D-endopeptidase (murein5px3p) (periplasm) | H2O + Two disacharide linked murein units, pentapeptide corsslinked tripeptide (A2pm->A2pm) (middle of chain) → Two linked disacharide pentapeptide and tripeptide murein units (uncrosslinked, middle of chain) | periplasm | - | WP_089222554.1 or WP_089223065.1 or WP_089223344.1 or WP_089228861.1 | -
MLTGY2pp: Murein lytic transglycosylase (murein4p3p) (periplasm) | Two linked disacharide tetrapeptide and tripeptide murein units (uncrosslinked, middle of chain) → N-Acetyl-D-glucosamine(anhydrous)N-Acetylmuramyl-tripeptide + N-Acetyl-D-glucosamine(anhydrous)N-Acetylmuramyl-tetrapeptide | periplasm | - | WP_089229430.1 | -